Sec pathway in Candidatus Electrothrix communis

Genome GCA_030644725.1 (Thermodesulfobacteriota); 8 of 9 orthologous groups present.

- SecA, Preprotein translocase subunit SecA (COG0653): QTN59_10625 (WLE95147.1, 852 aa)
- SecB, Preprotein translocase subunit SecB (COG1952): QTN59_18945 (WLE96745.1, 154 aa)
- SecE, Preprotein translocase subunit SecE (COG0690): QTN59_11270 (WLE95266.1, 85 aa)
- SecG, Protein translocase subunit SecG (COG1314): QTN59_19115 (WLE96776.1, 187 aa)
- SecY, Preprotein translocase subunit SecY (COG0201): QTN59_11105 (WLE95234.1, 434 aa)
- Srp, Signal recognition particle GTPase Srp/Ffh (COG0541): QTN59_21350 (WLE97205.1, 450 aa)
- FtsY, Signal recognition particle GTPase FtsY (COG0552): QTN59_00475 (WLE97315.1, 399 aa)
- YidC, Membrane protein insertase Oxa1/YidC/SpoIIIJ (COG0706): QTN59_01205 (WLE97458.1, 579 aa)
Not found in this genome: Oxa1 (COG1422)
